Organism: Streptomyces mangrovi. Proteins placed by automatic annotation (unreviewed entries).

Sub-pathway: L-histidine from 5-phospho-alpha-D-ribose 1-diphosphate
Step 1 of 9: ATP phosphoribosyltransferase (EC 2.4.2.17). Genes: hisG (SAMN05192584_10638, A0A1I3ZJ36)
  1-(5-phospho-beta-D-ribosyl)-ATP + diphosphate = 5-phospho-alpha-D-ribose 1-diphosphate + ATP [RHEA:18473]
Step 2 of 9: phosphoribosyl-ATP diphosphatase (EC 3.6.1.31). Genes: hisE (SAMN05192584_10637, A0A1I3ZIR0)
  1-(5-phospho-beta-D-ribosyl)-ATP + H2O = 1-(5-phospho-beta-D-ribosyl)-5'-AMP + diphosphate + H(+) [RHEA:22828]
Step 3 of 9: phosphoribosyl-AMP cyclohydrolase (EC 3.5.4.19); phosphoribosyl-ATP diphosphatase (EC 3.6.1.31). Genes: hisI (SAMN05192584_103195, A0A1I3W8G1)
  1-(5-phospho-beta-D-ribosyl)-5'-AMP + H2O = 1-(5-phospho-beta-D-ribosyl)-5-[(5-phospho-beta-D-ribosylamino)methylideneamino]imidazole-4-carboxamide [RHEA:20049]
  1-(5-phospho-beta-D-ribosyl)-ATP + H2O = 1-(5-phospho-beta-D-ribosyl)-5'-AMP + diphosphate + H(+) [RHEA:22828]
Step 4 of 9: 1-(5-phosphoribosyl)-5-[(5-phosphoribosylamino)methylideneamino]imidazole-4-carboxamide isomerase (EC 5.3.1.16); phosphoribosylanthranilate isomerase (EC 5.3.1.24). Genes: priA (SAMN05192584_103201, A0A1I3W9A6)
  1-(5-phospho-beta-D-ribosyl)-5-[(5-phospho-beta-D-ribosylamino)methylideneamino]imidazole-4-carboxamide = 5-[(5-phospho-1-deoxy-D-ribulos-1-ylimino)methylamino]-1-(5-phospho-beta-D-ribosyl)imidazole-4-carboxamide [RHEA:15469]
  N-(5-phospho-beta-D-ribosyl)anthranilate = 1-(2-carboxyphenylamino)-1-deoxy-D-ribulose 5-phosphate [RHEA:21540]
Step 5 of 9: imidazole glycerol-phosphate synthase (EC 4.3.2.10). Genes: hisF (SAMN05192584_103199, A0A1I3WA16)
  5-[(5-phospho-1-deoxy-D-ribulos-1-ylimino)methylamino]-1-(5-phospho-beta-D-ribosyl)imidazole-4-carboxamide + L-glutamine = D-erythro-1-(imidazol-4-yl)glycerol 3-phosphate + 5-amino-1-(5-phospho-beta-D-ribosyl)imidazole-4-carboxamide + L-glutamate + H(+) [RHEA:24793]
Step 5 of 9: imidazole glycerol-phosphate synthase (EC 4.3.2.10); glutaminase (EC 3.5.1.2). Genes: hisH (SAMN05192584_103202, A0A1I3W947)
  5-[(5-phospho-1-deoxy-D-ribulos-1-ylimino)methylamino]-1-(5-phospho-beta-D-ribosyl)imidazole-4-carboxamide + L-glutamine = D-erythro-1-(imidazol-4-yl)glycerol 3-phosphate + 5-amino-1-(5-phospho-beta-D-ribosyl)imidazole-4-carboxamide + L-glutamate + H(+) [RHEA:24793]
  L-glutamine + H2O = L-glutamate + NH4(+) [RHEA:15889]
Step 6 of 9: imidazoleglycerol-phosphate dehydratase (EC 4.2.1.19). Genes: hisB (SAMN05192584_103204, A0A1I3W9Y2)
  D-erythro-1-(imidazol-4-yl)glycerol 3-phosphate = 3-(imidazol-4-yl)-2-oxopropyl phosphate + H2O [RHEA:11040]
Step 7 of 9: histidinol-phosphate transaminase (EC 2.6.1.9). Genes: hisC (SAMN05192584_103205, A0A1I3WCT6)
  L-histidinol phosphate + 2-oxoglutarate = 3-(imidazol-4-yl)-2-oxopropyl phosphate + L-glutamate [RHEA:23744]
Step 8 of 9: histidinol-phosphatase (EC 3.1.3.15). Genes: SAMN05192584_102231 (A0A1I3VAY4)
  L-histidinol phosphate + H2O = L-histidinol + phosphate [RHEA:14465]
Step 9 of 9: histidinol dehydrogenase (EC 1.1.1.23). Genes: hisD (SAMN05192584_103206, A0A1I3WA94)
  L-histidinol + 2 NAD(+) + H2O = L-histidine + 2 NADH + 3 H(+) [RHEA:20641]

Pathway: L-histidine biosynthesis (amino-acid biosynthesis) in Streptomyces mangrovi.
